Tryptophan metabolism - Methylocystis sp. MJC1
KEGG pathway memc00380
Organism: Methylocystis sp. MJC1 (Prokaryotes > Bacteria > Alphaproteobacteria > Methylocystis)
Derived from the reference map by orthology, which does not show that the pathway is active here.
Only part of this genome's gene assignments is listed here.
Class: Metabolism > Amino acid metabolism

Reactions:
L-Tryptophan => L-Formylkynurenine. L-Tryptophan + Oxygen <=> L-Formylkynurenine (R00678, EC 1.13.11.11). Catalysed by tryptophan 2,3-dioxygenase: OGR47_19810.
3-Hydroxy-L-kynurenine => 3-Hydroxyanthranilate. 3-Hydroxy-L-kynurenine + H2O <=> 3-Hydroxyanthranilate + L-Alanine (R02668, EC 3.7.1.3). Catalysed by kynureninase: OGR47_19805.
5-Hydroxy-L-tryptophan => Serotonin. 5-Hydroxy-L-tryptophan <=> Serotonin + CO2 (R02701, EC 4.1.1.28). Catalysed by aromatic-L-amino-acid/L-tryptophan decarboxylase: OGR47_00700.
L-Tryptophan => Tryptamine. L-Tryptophan <=> Tryptamine + CO2 (R00685, EC 4.1.1.105, 4.1.1.28). Catalysed by aromatic-L-amino-acid/L-tryptophan decarboxylase: OGR47_00700.
3-Hydroxyanthranilate => Cinnavalininate. 2 3-Hydroxyanthranilate + 4 Oxygen <=> Cinnavalininate + 2 Superoxide + 2 Hydrogen peroxide + 2 H+ (R02670, EC 1.11.1.21). Catalysed by catalase-peroxidase: katG (OGR47_21485).
Indole-3-acetaldehyde => Indole-3-acetate. Indole-3-acetaldehyde + NAD+ + H2O <=> Indole-3-acetate + NADH + H+ (R02678, EC 1.2.1.3). Catalysed by aldehyde dehydrogenase (NAD+): OGR47_04425.
(Indol-3-yl)acetamide => Indole-3-acetate. (Indol-3-yl)acetamide + H2O <=> Indole-3-acetate + Ammonia (R03096, EC 3.5.1.4). Catalysed by amidase: OGR47_06425.
L-Formylkynurenine => Formylanthranilate. L-Formylkynurenine + H2O <=> Formylanthranilate + L-Alanine (R03936, EC 3.7.1.3). Catalysed by kynureninase: OGR47_19805.
L-Kynurenine => Anthranilate. L-Kynurenine + H2O <=> Anthranilate + L-Alanine (R00987, EC 3.7.1.3). Catalysed by kynureninase: OGR47_19805.
2-Oxoadipate => Glutaryl-CoA. 2-Oxoadipate + CoA + NAD+ <=> Glutaryl-CoA + CO2 + NADH + H+ (R01933, EC 1.2.1.-). Catalysed by dihydrolipoyl dehydrogenase: lpdA (OGR47_05730), lpdA (OGR47_14750); 2-oxoglutarate dehydrogenase E2 component (dihydrolipoamide succinyltransferase): odhB (OGR47_16235).
Crotonoyl-CoA => (S)-3-Hydroxybutanoyl-CoA. (S)-3-Hydroxybutanoyl-CoA <=> Crotonoyl-CoA + H2O (R03026, EC 4.2.1.17). Catalysed by enoyl-CoA hydratase: OGR47_13060; 3-hydroxyacyl-CoA dehydrogenase / enoyl-CoA hydratase / 3-hydroxybutyryl-CoA epimerase: OGR47_02930.
(S)-3-Hydroxybutanoyl-CoA => Acetoacetyl-CoA. (S)-3-Hydroxybutanoyl-CoA + NAD+ <=> Acetoacetyl-CoA + NADH + H+ (R01975, EC 1.1.1.35). Catalysed by 3-hydroxyacyl-CoA dehydrogenase / enoyl-CoA hydratase / 3-hydroxybutyryl-CoA epimerase: OGR47_02930.
Acetoacetyl-CoA => Acetyl-CoA. 2 Acetyl-CoA <=> CoA + Acetoacetyl-CoA (R00238, EC 2.3.1.9). Catalysed by acetyl-CoA C-acetyltransferase: OGR47_02935, OGR47_03770, OGR47_15665.
5-Hydroxykynurenine => 5-Hydroxykynurenamine. 5-Hydroxykynurenamine + CO2 <=> 5-Hydroxykynurenine (R04909, EC 4.1.1.28). Catalysed by aromatic-L-amino-acid/L-tryptophan decarboxylase: OGR47_00700.
5-Hydroxyindoleacetaldehyde => 5-Hydroxyindoleacetate. 5-Hydroxyindoleacetaldehyde + NAD+ + H2O <=> 5-Hydroxyindoleacetate + H+ + NADH (R04903, EC 1.2.1.3). Catalysed by aldehyde dehydrogenase (NAD+): OGR47_04425.
